Cell wall polysaccharide biosynthesis in Mycolicibacterium chubuense NBB4

Class: Cell wall biogenesis. Proteins placed by automatic annotation (unreviewed entries).

Other members. Genes: Mycch_4981 (I4BQW1)
